# Phytohormone action > signalling peptides > NCRP (non-cysteine-rich-peptide) category > PIP/PIPL-peptide activity

Organism: Arabidopsis thaliana
Source: MapMan bin assignment (PLAZA 5.0)

Phytohormone action > signalling peptides > NCRP (non-cysteine-rich-peptide) category > PIP/PIPL-peptide activity > PIP/PIPL-precursor polypeptide (14):
AT4G37290, AT4G28460, AT3G06090, AT5G43066, AT4G37295, AT4G11402, AT2G01667, AT1G47130, AT5G43064, AT1G49800, AT1G16950, AT2G23270, AT1G29290, AT5G43068

Phytohormone action > signalling peptides > NCRP (non-cysteine-rich-peptide) category > PIP/PIPL-peptide activity > PIP/PIPL peptide receptor (RLK7) (2):
- IKU2 (Leucine-rich repeat protein kinase family protein)
- LRR XI-23 (Leucine-rich receptor-like protein kinase family protein)

Identifier: 11.10.1.1
Parent bin: Phytohormone action > signalling peptides > NCRP (non-cysteine-rich-peptide) category
Child terms with annotated genes: Phytohormone action > signalling peptides > NCRP (non-cysteine-rich-peptide) category > PIP/PIPL-peptide activity > PIP/PIPL-precursor polypeptide (14); Phytohormone action > signalling peptides > NCRP (non-cysteine-rich-peptide) category > PIP/PIPL-peptide activity > PIP/PIPL peptide receptor (RLK7) (2)
